Organism: Allofrancisella guangzhouensis. Proteins placed by automatic annotation (unreviewed entries).

Member: acyl phosphate:glycerol-3-phosphate acyltransferase (EC 2.3.1.275). Genes: plsY (SD28_03665, A0A0A8E462)
  an acyl phosphate + sn-glycerol 3-phosphate = a 1-acyl-sn-glycero-3-phosphate + phosphate [RHEA:34075]
Member: phosphate acyltransferase (EC 2.3.1.274). Genes: plsX (SD28_06050, A0A0A8E4R4)
  a fatty acyl-[ACP] + phosphate = an acyl phosphate + holo-[ACP] [RHEA:42292]

Pathway: phospholipid metabolism (lipid metabolism) in Allofrancisella guangzhouensis.
